MapMan bin: Protein modification > phosphorylation > protein serine/threonine phosphatase superfamily > PPP Fe-Zn-dependent phosphatase families > PP2A-class  phosphatase complexes > regulatory component B2
Species: Chenopodium quinoa
Database: MapMan bin assignment (MapMan store resource 546)
Identifier: 18.4.25.1.2.4
Parent bin: Protein modification > phosphorylation > protein serine/threonine phosphatase superfamily > PPP Fe-Zn-dependent phosphatase families > PP2A-class  phosphatase complexes

Genes assigned to this bin (4):
aur62004847-ra aur62040931-ra aur62041198-ra aur62043784-ra
